Organism: Chenopodium quinoa
Source: MapMan bin assignment (MapMan store resource 546)

Genes assigned to this bin (8):
aur62028971-ra, aur62040991-ra, aur62040993-ra, aur62040992-ra, aur62042812-ra, aur62025204-ra, aur62042813-ra, aur62042978-ra

MapMan bin: Cell wall organisation > pectin > rhamnogalacturonan I > biosynthesis > beta-1,4-galactosyltransferase (GALS)
Identifier: 21.3.2.1.3
Parent bin: Cell wall organisation > pectin > rhamnogalacturonan I > biosynthesis
